D-ribose degradation in Sphaerisporangium rubeum

Class: Carbohydrate metabolism. Proteins placed by automatic annotation (unreviewed entries).

Sub-pathway: D-ribose 5-phosphate from beta-D-ribopyranose
Step 2 of 2: ribokinase (EC 2.7.1.15). Genes: rbsK (BJ992_002528, A0A7X0IG69)
  D-ribose + ATP = D-ribose 5-phosphate + ADP + H(+) [RHEA:13697]
